Metabolic network rhea_MYCBO of Mycobacterium bovis (strain ATCC BAA-935 / AF2122/97): one group of reactions.

- carbonic anhydrase: hydrogencarbonate + H(+) <=> CO2 + H2O [generic compartment 1]. Genes: BQ2027_MB1315
- imidazoleglycerol-phosphate dehydratase: D-erythro-1-(imidazol-4-yl)glycerol 3-phosphate <=> 3-(imidazol-4-yl)-2-oxopropyl phosphate + H2O [generic compartment 1]. Genes: BQ2027_MB1627
- 4a-hydroxytetrahydrobiopterin dehydratase: (4aS,6R)-4a-hydroxy-L-erythro-5,6,7,8-tetrahydrobiopterin <=> (6R)-L-erythro-6,7-dihydrobiopterin + H2O [generic compartment 1]. Genes: BQ2027_MB1191C
- threonine synthase: O-phospho-L-homoserine + H2O <=> L-threonine + phosphate [generic compartment 1]. Genes: BQ2027_MB1327
- 3-isopropylmalate dehydratase: (2S)-2-isopropylmalate <=> (2R,3S)-3-isopropylmalate [generic compartment 1]. Genes: BQ2027_MB3012C or BQ2027_MB3011C
- isochorismate lyase: pyruvate + salicylate <=> isochorismate [generic compartment 1]. Genes: BQ2027_MB2407C
- prephenate dehydratase: CO2 + 3-phenylpyruvate + H2O <=> H(+) + prephenate [generic compartment 1]. Genes: BQ2027_MB3868C
- 3-dehydroquinate synthase: 7-phospho-2-dehydro-3-deoxy-D-arabino-heptonate <=> 3-dehydroquinate + phosphate [generic compartment 1]. Genes: BQ2027_MB2567C
- 3-dehydroquinate dehydratase: 3-dehydroshikimate + H2O <=> 3-dehydroquinate [generic compartment 1]. Genes: BQ2027_MB2566C
- enoyl-CoA hydratase: a (2E)-enoyl-CoA + H2O <=> a (3S)-3-hydroxyacyl-CoA [generic compartment 1]. Genes: BQ2027_MB1507 or BQ2027_MB2511 or BQ2027_MB3065C or BQ2027_MB0929 or BQ2027_MB1099C
- enoyl-CoA hydratase: a (3E)-enoyl-CoA + H2O <=> a 4-saturated-(3S)-3-hydroxyacyl-CoA [generic compartment 1]. Genes: BQ2027_MB1507 or BQ2027_MB2511 or BQ2027_MB3065C or BQ2027_MB0929 or BQ2027_MB1099C
- enoyl-CoA hydratase 2: a (2E)-enoyl-CoA + H2O <=> a (3R)-3-hydroxyacyl-CoA [generic compartment 1]. Genes: BQ2027_MB0135
- DNA-(apurinic or apyrimidinic site) lyase: a 5'-end 5'-phospho-2'-deoxyribonucleoside-DNA + a 3'-end 2'-deoxyribonucleotide-(2,3-dehydro-2,3-deoxyribose 5'-phosphate)-DNA <=> 2'-deoxyribonucleotide-(2'-deoxyribose 5'-phosphate)-2'-deoxyribonucleotide-DNA [generic compartment 1]. Genes: BQ2027_MB3698C or BQ2027_MB2491C or BQ2027_MB3325 or BQ2027_MB2949C
- tryptophan synthase: L-tryptophan + D-glyceraldehyde 3-phosphate + H2O <=> (1S,2R)-1-C-(indol-3-yl)glycerol 3-phosphate + L-serine [generic compartment 1]. Genes: BQ2027_MB1639 or BQ2027_MB1638
- o-succinylbenzoate synthase: 2-succinylbenzoate + H2O <=> (1R,6R)-6-hydroxy-2-succinyl-cyclohexa-2,4-diene-1-carboxylate [generic compartment 1]. Genes: BQ2027_MB0568
- dihydroxy-acid dehydratase: (2R,3R)-2,3-dihydroxy-3-methylpentanoate <=> (S)-3-methyl-2-oxopentanoate + H2O [generic compartment 1]. Genes: BQ2027_MB0195C
- fumarate hydratase: (S)-malate <=> fumarate + H2O [generic compartment 1]. Genes: BQ2027_MB1128C
- chorismate synthase: 5-O-(1-carboxyvinyl)-3-phosphoshikimate <=> chorismate + phosphate [generic compartment 1]. Genes: BQ2027_MB2569C
- dihydroxy-acid dehydratase: 3-methyl-2-oxobutanoate + H2O <=> (2R)-2,3-dihydroxy-3-methylbutanoate [generic compartment 1]. Genes: BQ2027_MB0195C
- phosphopyruvate hydratase: (2R)-2-phosphoglycerate <=> phosphoenolpyruvate + H2O [generic compartment 1]. Genes: BQ2027_MB1051

Group: Lyases: carbon-oxygen lyases (EC 4.2)
